Complex: Predicted complex CHO1-KRE9-ROT1-SKN1
Organism: Saccharomyces cerevisiae S288C
Complex Portal accession: CPX-27155

Components:
1. CHO1 (CDP-diacylglycerol--serine O-phosphatidyltransferase, UniProt P08456)
2. SKN1 (Beta-glucan synthesis-associated protein SKN1, UniProt P33336)
3. KRE9 (Cell wall synthesis protein KRE9, UniProt P39005)
4. ROT1 (Protein ROT1, UniProt Q03691)

Evidence: machine learning method evidence used in automatic assertion (ECO:0008004)